Response to Aluminum stress

Organism: Panicum hallii ("FIL2")
Source: Plant Reactome R-PHA-9639136; GO: response to aluminum ion (GO:0010044)

Inferred computationally, by protein orthology, from the curated rice pathway; names of forms and residue numbers follow that pathway's proteins.

Part of: Response to heavy metals

Steps (the source gives no order; links and order are inferred where one step's product is used by another):

Reaction 1: Influx of Al3+
Equation: Al3+ [extracellular region] → Al3+ [cytosol]
Enzyme or catalyst: GQ55_1G025300 [plasma membrane], aluminum ion transmembrane transporter activity
Where:
  Al3+ = aluminium(3+)
Next: step 2

Reaction 2: Sequesteration of Al
Equation: Al3+ [cytosol] → Al3+ [plant-type vacuole lumen]
Enzyme or catalyst: GQ55_9G080900 [plant-type vacuole membrane], ABC-type transporter activity

Reaction 3: Efflux of UDP-Glucose
Equation: UDP-Glc [cytosol] → UDP-Glc [extracellular region]
Enzyme or catalyst: STAR1:STAR2 [plasma membrane], UDP-glucose transmembrane transporter activity
Where:
  UDP-Glc = UDP-alpha-D-glucose(2-)
  STAR1:STAR2 = complex of GQ55_4G029900, Homologues of STAR2
  Homologues of STAR2 = any of GQ55_4G030000, GQ55_4G030200, GQ55_3G093600

Reaction 4: Influx of Mg++
Equation: Mg2+ [extracellular region] → Mg2+ [cytosol]
Enzyme or catalyst: GQ55_5G077500 [plasma membrane], magnesium ion transmembrane transporter activity

Reaction 5: Efflux of citrate
Equation: CIT [cytosol] → CIT [extracellular region]
Enzyme or catalyst: GQ55_9G196000 [plasma membrane], citrate transmembrane transporter activity
Where:
  CIT = citrate(3-)

Members (8): GQ55_1G025300, GQ55_3G093600, GQ55_4G029900, GQ55_4G030000, GQ55_4G030200, GQ55_5G077500, GQ55_9G080900, GQ55_9G196000